Solute transport > channels > CorA family > metal cation transporter (CorA)
Oryza sativa Kitaake, MapMan bin assignment (PLAZA 5.0)

Identifier: 24.3.3.2
Parent bin: Solute transport > channels > CorA family

Genes assigned to this bin (3):
- OsKitaake01g232400
- OsKitaake01g270600
- OsKitaake08g021400
